Protein biosynthesis > translation elongation > eEF1 aminoacyl-tRNA binding factor activity
Erigeron canadensis, MapMan bin assignment (PLAZA 5.0)

Identifier: 17.5.1
Parent bin: Protein biosynthesis > translation elongation
Child terms with annotated genes: Protein biosynthesis > translation elongation > eEF1 aminoacyl-tRNA binding factor activity > aminoacyl-tRNA binding factor (eEF1A) (19); Protein biosynthesis > translation elongation > eEF1 aminoacyl-tRNA binding factor activity > eEF1B eEF1A-GDP-recycling complex (7)

Protein biosynthesis > translation elongation > eEF1 aminoacyl-tRNA binding factor activity > aminoacyl-tRNA binding factor (eEF1A) (19):
ECA232G0733 ECA233G3190 ECA233G3656 ECA234G0745 ECA234G2050 ECA234G2322 ECA234G3599 ECA234G4478 ECA234G4757 ECA236G0520 ECA238G1121 ECA238G2677 ECA238G4001 ECA238G4313 ECA238G4416 ECA240G0012 ECA240G0062 ECA240G2582 ECA247G0764

Protein biosynthesis > translation elongation > eEF1 aminoacyl-tRNA binding factor activity > eEF1B eEF1A-GDP-recycling complex (7):
- ECA232G3111
- ECA247G4010
- ECA233G3652
- ECA234G1400
- ECA240G1402
- ECA234G4434
- ECA248G0174
